7,8-dihydroneopterin triphosphate biosynthesis in Hydrogenovibrio thermophilus

Class: Cofactor biosynthesis. Proteins placed by automatic annotation (unreviewed entries).

Sub-pathway: 7,8-dihydroneopterin triphosphate from GTP
Step 1 of 1: GTP cyclohydrolase I (EC 3.5.4.16). Genes: folE2 (EPV75_10360, A0A410H5G4)
  GTP + H2O = 7,8-dihydroneopterin 3'-triphosphate + formate + H(+) [RHEA:17473]
